PLEKHA7: predicted functional interactions
Reactome functional interaction network. Organism: Homo sapiens.

- PLEKHA7 has a predicted functional interaction (classifier score) with KIFC3 (0.94).